Organism: Hydrogenibacillus schlegelii. Proteins placed by automatic annotation (unreviewed entries).

Sub-pathway: D-glyceraldehyde 3-phosphate and glycerone phosphate from D-glucose
Step 2 of 4: glucose-6-phosphate isomerase (EC 5.3.1.9). Genes: pgi (SA87_01355, A0A132MH29)
  alpha-D-glucose 6-phosphate = beta-D-fructose 6-phosphate [RHEA:11816]
Step 3 of 4: 6-phosphofructokinase (EC 2.7.1.11). Genes: pfkA (SA87_03995, A0A132NB64)
  beta-D-fructose 6-phosphate + ATP = beta-D-fructose 1,6-bisphosphate + ADP + H(+) [RHEA:16109]

Sub-pathway: pyruvate from D-glyceraldehyde 3-phosphate
Step 2 of 5: phosphoglycerate kinase (EC 2.7.2.3). Genes: pgk (SA87_02625, A0A132NF36)
  (2R)-3-phosphoglycerate + ATP = (2R)-3-phospho-glyceroyl phosphate + ADP [RHEA:14801]
Step 3 of 5: phosphoglycerate mutase (2,3-diphosphoglycerate-dependent) (EC 5.4.2.11); phosphoglycerate mutase (2,3-diphosphoglycerate-independent) (EC 5.4.2.12). Genes: gpmI (SA87_02615, A0A132N949)
  (2R)-2-phosphoglycerate = (2R)-3-phosphoglycerate [RHEA:15901]
Step 4 of 5: phosphopyruvate hydratase (EC 4.2.1.11). Genes: eno (SA87_02610, A0A179ILJ9)
  (2R)-2-phosphoglycerate = phosphoenolpyruvate + H2O [RHEA:10164]
Step 5 of 5: pyruvate kinase (EC 2.7.1.40). Genes: SA87_04000 (A0A132NAU5)
  pyruvate + ATP = phosphoenolpyruvate + ADP + H(+) [RHEA:18157]

Pathway: glycolysis (carbohydrate degradation) in Hydrogenibacillus schlegelii.
